Pathway: Virion - Hepatitis viruses - Theropithecus gelada (gelada)
KEGG pathway tge03272
Organism: Theropithecus gelada (gelada) (Eukaryotes > Animals > Mammals > Primates)
Genes are placed on KEGG's reference pathway by orthology. The organism may not use every step.
Class: Genetic Information Processing > Information processing in viruses

## Genes
- DPP4 (112636122): dipeptidyl peptidase 4 [K01278; EC 3.4.14.5]
- EGFR (112620091): epidermal growth factor receptor isoform X1 [K04361; EC 2.7.10.1]
- CLDN25 (112605647): putative claudin-25 [K06087]
- CLDN7 (112608981): claudin-7 isoform X1 [K06087]
- CLDN10 (112610829): claudin-10 isoform X1 [K06087]
- CLDN6 (112614021): claudin-6 [K06087]
- CLDN9 (112614506): claudin-9 [K06087]
- CLDN34 (112614982): claudin-34 [K06087]
- CLDN2 (112615753): claudin-2 [K06087]
- CLDN18 (112618661): claudin-18 isoform X1 [K06087]
- CLDN16 (112619214): claudin-16 [K06087]
- CLDN1 (112619215): claudin-1 [K06087]
- CLDN11 (112619761): claudin-11 isoform X1 [K06087]
- CLDN12 (112620223): claudin-12 [K06087]
- CLDN4 (112620233): claudin-4 isoform X1 [K06087]
- CLDN14 (112620983): claudin-14 [K06087]
- CLDN15 (112621020): claudin-15 [K06087]
- CLDN8 (112621032): claudin-8 [K06087]
- CLDN3 (112621157): claudin-3 [K06087]
- CLDN17 (112621798): claudin-17 [K06087]
- CLDN20 (112622065): claudin-20 [K06087]
- CLDN22 (112624907): claudin-22 [K06087]
- CLDN23 (112630284): claudin-23 [K06087]
- CLDN5 (112633526): claudin-5 [K06087]
- CLDN19 (112635933): claudin-19 isoform X1 [K06087]
- OCLN (112626090): occludin isoform X1 [K06088]
- HSPG2 (112621465): basement membrane-specific heparan sulfate proteoglycan core protein isoform X1 [K06255]
- CD9 (112634099): CD9 antigen [K06460]
- CD63 (112635506): CD63 antigen [K06497]
- CD81 (112605667): CD81 antigen [K06508]
- LAMP1 (112610643): lysosome-associated membrane glycoprotein 1 isoform X1 [K06528]
- LAMP2 (112615539): lysosome-associated membrane glycoprotein 2 isoform X1 [K06528]
- EPCAM (112636959): epithelial cell adhesion molecule [K06737]
- TSG101 (112606118): tumor susceptibility gene 101 protein isoform X1 [K12183]
- CHMP4A (112628373): LOW QUALITY PROTEIN: charged multivesicular body protein 4a [K12194]
- CHMP4B (112632650): charged multivesicular body protein 4b [K12194]
- VPS4B (112611541): vacuolar protein sorting-associated protein 4B [K12196]
- VPS4A (112614435): vacuolar protein sorting-associated protein 4A isoform X1 [K12196]
- CHMP1B (112611293): charged multivesicular body protein 1b [K12197]
- CHMP1A (112614590): charged multivesicular body protein 1a [K12197]
- PDCD6IP (112618133): programmed cell death 6-interacting protein isoform X1 [K12200]
- LDLR (112612219): low-density lipoprotein receptor isoform X1 [K12473]
- SCARB1 (112634448): scavenger receptor class B member 1 isoform X1 [K13885]
- SLC10A1 (112629272): solute carrier family 10 (sodium/bile acid cotransporter), member 1 [K14341]
- CHMP7 (112630116): charged multivesicular body protein 7 [K15053]
- IST1 (112613943): IST1 homolog isoform X1 [K19476]
- TGOLN2 (112605143): trans-Golgi network integral membrane protein [K27870]
